A KEGG organism pathway
Organism: Pandoraea pnomenusa RB38 (Prokaryotes > Bacteria > Betaproteobacteria > Pandoraea)
Projected from a reference pathway through KEGG orthologs, so not all of it need apply to this organism.

## Reaction sequence 1
1. Chorismate => Anthranilate. Chorismate + Ammonia <=> Anthranilate + Pyruvate + H2O (R00985, EC 4.1.3.27). Catalysed by anthranilate synthase component I: DA70_18815; anthranilate synthase component II: DA70_18775. Alternatively: Chorismate + L-Glutamine <=> Anthranilate + Pyruvate + L-Glutamate (R00986, EC 4.1.3.27). Catalysed by anthranilate synthase component I: DA70_18815; anthranilate synthase component II: DA70_18775.
2. Anthranilate <=> N-(5-Phospho-D-ribosyl)anthranilate. N-(5-Phospho-D-ribosyl)anthranilate + Diphosphate <=> Anthranilate + 5-Phospho-alpha-D-ribose 1-diphosphate (R01073, EC 2.4.2.18). Catalysed by anthranilate phosphoribosyltransferase: trpD (DA70_18770).
3. N-(5-Phospho-D-ribosyl)anthranilate <=> 1-(2-Carboxyphenylamino)-1-deoxy-D-ribulose 5-phosphate (R03509, EC 5.3.1.24). Catalysed by phosphoribosylanthranilate isomerase: DA70_06735.
4. 1-(2-Carboxyphenylamino)-1-deoxy-D-ribulose 5-phosphate <=> Indoleglycerol phosphate. 1-(2-Carboxyphenylamino)-1-deoxy-D-ribulose 5-phosphate <=> Indoleglycerol phosphate + CO2 + H2O (R03508, EC 4.1.1.48). Catalysed by indole-3-glycerol phosphate synthase: trpC (DA70_18765).
5. Indoleglycerol phosphate <=> L-Tryptophan. L-Serine + Indoleglycerol phosphate <=> L-Tryptophan + D-Glyceraldehyde 3-phosphate + H2O (R02722, EC 4.2.1.20). Catalysed by tryptophan synthase alpha chain: DA70_06720; tryptophan synthase beta chain: DA70_06730.

## Reaction sequence 2
1. Chorismate <=> Prephenate (R01715, EC 5.4.99.5). Catalysed by chorismate mutase: DA70_09950; chorismate mutase / prephenate dehydratase: DA70_10230.
2. Prephenate => Phenylpyruvate. Prephenate <=> Phenylpyruvate + H2O + CO2 (R01373, EC 4.2.1.51, 4.2.1.91). Catalysed by cyclohexadienyl dehydratase: DA70_17070; chorismate mutase / prephenate dehydratase: DA70_10230.
3. Phenylpyruvate <=> L-Phenylalanine. L-Phenylalanine + 2-Oxoglutarate <=> Phenylpyruvate + L-Glutamate (R00694, EC 2.6.1.57, 2.6.1.9). Catalysed by histidinol-phosphate aminotransferase: DA70_06685, DA70_18245; aromatic-amino-acid transaminase: DA70_07350, DA70_12940, DA70_17785.

## Reaction sequence 3
1. Chorismate <=> Prephenate. Reaction R01715 (DA70_09950, DA70_10230), as in step 1 of reaction sequence 2.
2. Prephenate <=> 3-(4-Hydroxyphenyl)pyruvate. Prephenate + NAD+ <=> 3-(4-Hydroxyphenyl)pyruvate + CO2 + NADH + H+ (R01728, EC 1.3.1.12). Catalysed by prephenate dehydrogenase: DA70_10225.
3. 3-(4-Hydroxyphenyl)pyruvate <=> L-Tyrosine. L-Tyrosine + 2-Oxoglutarate <=> 3-(4-Hydroxyphenyl)pyruvate + L-Glutamate (R00734, EC 2.6.1.57, 2.6.1.9). Catalysed by histidinol-phosphate aminotransferase: DA70_06685, DA70_18245; aromatic-amino-acid transaminase: DA70_07350, DA70_12940, DA70_17785.

## Reaction sequence 4 (genes listed for only part of it)
1. Phosphoenolpyruvate + D-Erythrose 4-phosphate => 2-Dehydro-3-deoxy-D-arabino-heptonate 7-phosphate. Phosphoenolpyruvate + D-Erythrose 4-phosphate + H2O <=> 2-Dehydro-3-deoxy-D-arabino-heptonate 7-phosphate + Orthophosphate (R01826, EC 2.5.1.54). Catalysed by 3-deoxy-7-phosphoheptulonate synthase: DA70_20985.
2. 2-Dehydro-3-deoxy-D-arabino-heptonate 7-phosphate => 3-Dehydroquinate. 2-Dehydro-3-deoxy-D-arabino-heptonate 7-phosphate <=> 3-Dehydroquinate + Orthophosphate (R03083, EC 4.2.3.4). Catalysed by 3-dehydroquinate synthase: DA70_18080.
3. 3-Dehydroquinate <=> 3-Dehydroshikimate. 3-Dehydroquinate <=> 3-Dehydroshikimate + H2O (R03084, EC 4.2.1.10). Catalysed by 3-dehydroquinate dehydratase II: DA70_19255.
4. 3-Dehydroshikimate <=> Shikimate. Shikimate + NADP+ <=> 3-Dehydroshikimate + NADPH + H+ (R02413, EC 1.1.1.25). Catalysed by shikimate dehydrogenase: aroE (DA70_19295).
5. Shikimate => Shikimate 3-phosphate. Reaction R02412. No gene is listed for this step.
6. Shikimate 3-phosphate <=> 5-O-(1-Carboxyvinyl)-3-phosphoshikimate. Phosphoenolpyruvate + Shikimate 3-phosphate <=> Orthophosphate + 5-O-(1-Carboxyvinyl)-3-phosphoshikimate (R03460, EC 2.5.1.19). Catalysed by 3-phosphoshikimate 1-carboxyvinyltransferase: DA70_10220.
7. 5-O-(1-Carboxyvinyl)-3-phosphoshikimate => Chorismate. 5-O-(1-Carboxyvinyl)-3-phosphoshikimate <=> Chorismate + Orthophosphate (R01714, EC 4.2.3.5). Catalysed by chorismate synthase: DA70_01870.

## Further reactions
* Prephenate => L-Arogenate. Oxaloacetate + L-Arogenate <=> L-Aspartate + Prephenate (R01731, EC 2.6.1.57). Catalysed by aromatic-amino-acid transaminase: DA70_07350, DA70_12940, DA70_17785.
* L-Arogenate => L-Phenylalanine. L-Arogenate <=> L-Phenylalanine + H2O + CO2 (R00691, EC 4.2.1.51, 4.2.1.91). Catalysed by cyclohexadienyl dehydratase: DA70_17070; chorismate mutase / prephenate dehydratase: DA70_10230.
* Indoleglycerol phosphate <=> Indole. Indoleglycerol phosphate <=> Indole + D-Glyceraldehyde 3-phosphate (R02340, EC 4.2.1.20). Catalysed by tryptophan synthase alpha chain: DA70_06720; tryptophan synthase beta chain: DA70_06730.
* Indole => L-Tryptophan. L-Serine + Indole <=> L-Tryptophan + H2O (R00674, EC 4.2.1.20). Catalysed by tryptophan synthase alpha chain: DA70_06720; tryptophan synthase beta chain: DA70_06730.
* L-Phenylalanine => L-Tyrosine. Tetrahydrobiopterin + L-Phenylalanine + Oxygen <=> Dihydrobiopterin + L-Tyrosine + H2O (R01795, EC 1.14.16.1). Catalysed by phenylalanine-4-hydroxylase: DA70_16390.

The pathway described above: Phenylalanine, tyrosine and tryptophan biosynthesis - Pandoraea pnomenusa RB38
KEGG pathway ppno00400
Class: Metabolism > Amino acid metabolism

## Modules complete in this genome
* Tryptophan biosynthesis, chorismate => tryptophan (M00023)
* Phenylalanine biosynthesis, chorismate => phenylpyruvate => phenylalanine (M00024)
* Tyrosine biosynthesis, chorismate => HPP => tyrosine (M00025)
